Pathway: Other glycan degradation - Brochothrix thermosphacta
KEGG pathway bths00511
Organism: Brochothrix thermosphacta (Prokaryotes > Bacteria > Bacilli > Brochothrix)
The steps and any description are KEGG's general ones. This genome's genes are matched to them by orthology.
Class: Metabolism > Glycan biosynthesis and metabolism

Genes:
- CNY62_00325: alpha-mannosidase [K01191; EC 3.2.1.24]
- CNY62_08040: alpha-L-fucosidase [K01206; EC 3.2.1.51]
